A KEGG organism pathway
Organism: Proteus terrae subsp. cibarius (Prokaryotes > Bacteria > Enterobacteria > Proteus)
Derived from the reference map by orthology, which does not show that the pathway is active here.

Reaction sequence 1
1) Nitrate => Nitrite. Nitrite + Acceptor + H2O <=> Nitrate + Reduced acceptor (R00798, EC 1.7.99.-). Catalysed by nitrate reductase / nitrite oxidoreductase, alpha subunit: F9282_02035; nitrate reductase / nitrite oxidoreductase, beta subunit: narH (F9282_02040); nitrate reductase gamma subunit: narI (F9282_02050). Alternatively: Nitrate + Hydroquinone <=> Nitrite + Quinone + H2O (R09497, EC 1.7.5.1). Catalysed by nitrate reductase / nitrite oxidoreductase, alpha subunit: F9282_02035; nitrate reductase / nitrite oxidoreductase, beta subunit: narH; nitrate reductase gamma subunit: narI.
2) Nitrite => Ammonia. Ammonia + 3 NAD+ + 2 H2O <=> Nitrite + 3 NADH + 3 H+ (R00787, EC 1.7.1.15). Catalysed by nitrite reductase (NADH) large subunit: F9282_10620; nitrite reductase (NADH) small subunit: nirD (F9282_10615).

Further reactions
* Carbamoyl phosphate => Carbamate. ATP + Carbamate <=> ADP + Carbamoyl phosphate (R01395, EC 2.7.2.2). Catalysed by carbamate kinase: arcC (F9282_01765), F9282_14865, F9282_02305.
* Ammonia => L-Glutamine. ATP + L-Glutamate + Ammonia <=> ADP + Orthophosphate + L-Glutamine (R00253, EC 6.3.1.2). Catalysed by glutamine synthetase: F9282_18545.
* L-Glutamate <=> Ammonia. L-Glutamate + NADP+ + H2O <=> 2-Oxoglutarate + Ammonia + NADPH + H+ (R00248, EC 1.4.1.13, 1.4.1.4). Catalysed by glutamate dehydrogenase (NADP+): F9282_19160; glutamate synthase (NADPH) large chain: gltB (F9282_02620); glutamate synthase (NADPH) small chain: F9282_02615.
* L-Glutamine => L-Glutamate. 2 L-Glutamate + NADP+ <=> L-Glutamine + 2-Oxoglutarate + NADPH + H+ (R00114, EC 1.4.1.13). Catalysed by glutamate synthase (NADPH) large chain: gltB; glutamate synthase (NADPH) small chain: F9282_02615.
* CO2 => HCO3-. HCO3- + H+ <=> CO2 + H2O (R10092, EC 4.2.1.1). Catalysed by carbonic anhydrase: F9282_03600.
* Hydroxylamine => Ammonia. Ammonia + NAD+ + H2O <=> Hydroxylamine + NADH + H+ (R00143, EC 1.7.99.1). Catalysed by hydroxylamine reductase: hcp (F9282_14025).

Other genes on the map
* F9282_02030: NarK family nitrate/nitrite MFS transporter [K02575]

The pathway described above: Nitrogen metabolism - Proteus terrae subsp. cibarius
KEGG pathway pcib00910
Class: Metabolism > Energy metabolism

The biological process of the nitrogen cycle is a complex interplay among different microorganisms catalyzing different reactions, where nitrogen is found in various oxidation states ranging from +5 in nitrate to -3 in ammonia. The core nitrogen cycle involves four reduction pathways and two oxidation pathways. Nitrogen fixation is the process of reducing atmospheric molecular nitrogen to ammonia, a biologically useful reduced form incorporated into amino acids and other vital compounds. The ability of fixing atmospheric nitrogen by the nitrogenase enzyme complex is present in restricted prokaryotes (diazotrophs). The other reduction pathways are assimilatory nitrate reduction and dissimilatory nitrate reduction both for conversion to ammonia, and denitrification. Denitrification is a respiration in which nitrate or nitrite is reduced as a terminal electron acceptor under low oxygen or anoxic conditions, producing gaseous nitrogen compounds (N2, NO and N2O) to the atmosphere. The two oxidation pathways are nitrification and anaerobic ammonium oxidation (anammox). Nitrification is the oxidation of ammonia (NH3) with oxygen into nitrite followed by the oxidation of nitrite into nitrate. The first step is performed by ammonia-oxidizing microorganisms (e.g., Nitrosomonas and Nitrosococcus) and the second step by nitrite-oxidizing microorganisms (e.g., Nitrobacter). Anammox is a biochemical process of oxidizing ammonium (NH4+) into dinitrogen gas (N2) using nitrite as an electron acceptor. It occurs in the anammoxosome, a membrane bound compartment inside the cytoplasm, of anammox bacteria (e.g., Planctomycetes).

Modules complete in this genome
* Dissimilatory nitrate reduction, nitrate => ammonia (M00530)
